# 9330159F19Rik
Organism: Mus musculus (translated from human by orthology)
Identifier: D3Z623

Regulation collected from pathway and interaction resources:
- Ar (Androgen receptor) regulates transcription of 9330159F19Rik [HTRIdb; PMID 20610535]
- E2f4 (Transcription factor E2F4) regulates transcription of 9330159F19Rik [HTRIdb; PMID 17531812]
- Foxp3 (Forkhead box protein P3) regulates transcription of 9330159F19Rik [HTRIdb; PMID 20554955]
- Binding partners, no direction known: Abi3 [HPRD, HuRI, IntAct, SPIKE; PMID 16189514, 32296183]; Ap2b1 [HPRD, SPIKE; PMID 16189514]; Card9 [HPRD, SPIKE; PMID 16189514]; Ccdc85b [HPRD, SPIKE; PMID 16189514]; Cep72 [HPRD, SPIKE; PMID 16189514]; Gfap [HPRD, IntAct, SPIKE; PMID 16189514, 31515488, 32814053]; Hook2 [HPRD, SPIKE; PMID 16189514]; Krt15 [HPRD, SPIKE; PMID 16189514]; Mdfi [HPRD, SPIKE; PMID 16189514, 16713569]; Phf1 [HuRI, IntAct; PMID 32296183]; Polr3c [HuRI, IntAct; PMID 32296183]; Sfn [HPRD, SPIKE; PMID 16189514]; Sorbs3 [HPRD, IntAct, SPIKE; PMID 16189514, 25416956]; Tex11 [HPRD, SPIKE; PMID 16189514, 16713569]; Traf2 [HPRD, SPIKE; PMID 16189514, 16713569]; Trim37 [HPRD, SPIKE; PMID 16189514, 16713569]; Vim [HPRD, IntAct, SPIKE; PMID 16189514, 32814053]; Ywhag [HPRD, SPIKE; PMID 16189514]